Biotin biosynthesis in Luteimonas cucumeris

Class: Cofactor biosynthesis. Proteins placed by automatic annotation (unreviewed entries).

Sub-pathway: 7,8-diaminononanoate from 8-amino-7-oxononanoate (SAM route)
Step 1 of 1: adenosylmethionine--8-amino-7-oxononanoate transaminase (EC 2.6.1.62). Genes: bioA (IP90_01831, A0A562L5M4)
  (8S)-8-amino-7-oxononanoate + S-adenosyl-L-methionine = S-adenosyl-4-methylsulfanyl-2-oxobutanoate + (7R,8S)-7,8-diammoniononanoate [RHEA:16861]

Sub-pathway: biotin from 7,8-diaminononanoate
Step 1 of 2: dethiobiotin synthase (EC 6.3.3.3). Genes: bioD (IP90_00315, A0A562LEI6)
  (7R,8S)-7,8-diammoniononanoate + CO2 + ATP = (4R,5S)-dethiobiotin + ADP + phosphate + 3 H(+) [RHEA:15805]
Step 2 of 2: biotin synthase (EC 2.8.1.6). Genes: bioB (IP90_03217, A0A562KUW1)
  (4R,5S)-dethiobiotin + (sulfur carrier)-SH + 2 reduced [2Fe-2S]-[ferredoxin] + 2 S-adenosyl-L-methionine = (sulfur carrier)-H + biotin + 2 5'-deoxyadenosine + 2 L-methionine + 2 oxidized [2Fe-2S]-[ferredoxin] [RHEA:22060]

Not placed at a step:
Member: malonyl-[acyl-carrier protein] O-methyltransferase (EC 2.1.1.197). Genes: bioC (IP90_03214, A0A562KVA1)
  malonyl-[ACP] + S-adenosyl-L-methionine = malonyl-[ACP] methyl ester + S-adenosyl-L-homocysteine [RHEA:17105]
Member: 8-amino-7-oxononanoate synthase (EC 2.3.1.47). Genes: bioF (IP90_03216, A0A562KV18)
  6-carboxyhexanoyl-[ACP] + L-alanine + H(+) = (8S)-8-amino-7-oxononanoate + holo-[ACP] + CO2 [RHEA:42288]
Member: pimeloyl-[acyl-carrier protein] methyl ester esterase (EC 3.1.1.85). Genes: bioH (IP90_03215, A0A562KUV1)
  6-carboxyhexanoyl-[ACP] methyl ester + H2O = 6-carboxyhexanoyl-[ACP] + methanol + H(+) [RHEA:42700]
